Cytoskeleton organisation > microfilament network > actin polymerisation > SCAR/WAVE ARP2/3-activating complex > component SCAR
Zostera marina, MapMan bin assignment (PLAZA 5.0)

Identifier: 20.2.2.2.4
Parent bin: Cytoskeleton organisation > microfilament network > actin polymerisation > SCAR/WAVE ARP2/3-activating complex

Genes assigned to this bin (4):
- Zosma05g25920
- Zosma02g21910
- Zosma06g30750
- Zosma06g00170
